Organism: Methanosarcina thermophila TM-1. Proteins placed by automatic annotation (unreviewed entries).

Member: 7-carboxy-7-deazaguanine synthase (EC 4.3.99.3). Genes: queE (MSTHT_2294, A0A0E3NFV0)
  6-carboxy-5,6,7,8-tetrahydropterin + H(+) = 7-carboxy-7-carbaguanine + NH4(+) [RHEA:27974]
Member: 7-cyano-7-deazaguanine synthase (EC 6.3.4.20). Genes: queC (MSTHT_2296, A0A0E3H9G3)
  7-carboxy-7-carbaguanine + NH4(+) + 2 ATP = 7-cyano-7-carbaguanine + 2 AMP + 2 diphosphate + 2 H(+) [RHEA:27982]

Pathway: 7-cyano-7-deazaguanine biosynthesis (purine metabolism) in Methanosarcina thermophila TM-1.
